EIF5A hypusination in Lepisosteus oculatus

Class: Protein modification. Proteins placed by automatic annotation (unreviewed entries).

Member: deoxyhypusine monooxygenase (EC 1.14.99.29). Genes: DOHH (W5LZF8)
  [eIF5A protein]-deoxyhypusine + AH2 + O2 = [eIF5A protein]-hypusine + A + H2O [RHEA:14101]
